# Cell division > cell cycle organisation > chromosome segregation > centromere assembly and maintenance > centromere maintenance factor (GIP)

Organism: Lotus japonicus
Source: MapMan bin assignment (MapMan store resource 543)

Genes assigned to this bin (2):
- lotjagi1g1v0661100
- lotjagi4g1v0315200

Identifier: 13.2.3.2.2
Parent bin: Cell division > cell cycle organisation > chromosome segregation > centromere assembly and maintenance
